Carbohydrate-active enzymes of one genome, by CAZy family (locus or protein name [GenBank protein]).
Glycoside Hydrolases (GH) in 53 proteins; GlycosylTransferases (GT) in 45 proteins; Polysaccharide Lyases (PL) in 16 proteins; Carbohydrate Esterases (CE) in 6 proteins; Carbohydrate-Binding Modules (CBM) in 11 proteins

GH1 (9): CVS35_21995 [ATY92825.1]; CVS35_13335 [ATY91267.1]; CVS35_22135 [ATY92851.1]; CVS35_18375 [ATY92170.1]; CVS35_21885 [ATY92804.1]; CVS35_03410 [ATY89482.1]; CVS35_04515 [ATY89674.1]; CVS35_11915 [ATY91006.1]; CVS35_07585 [ATY90227.1]
GH2 (1): CVS35_07790 (LacZ) [ATY90262.1]
GH3 (3): CVS35_20715 [ATY92600.1]; CVS35_13620 [ATY91321.1]; CVS35_08990 [ATY90473.1]
GH4 (2): CVS35_13460 [ATY91290.1]; CVS35_16185 [ATY91791.1]
GH5+CBM3 (1): CVS35_12765 [ATY91160.1]
GH8 (1): CVS35_21810 [ATY92792.1]
GH12 (1): CVS35_08805 [ATY90439.1]
GH13 (2): CVS35_14795 (TreC) [ATY91532.1]; CVS35_13445 [ATY91287.1]
GH23 (5): CVS35_19390 [ATY92359.1]; CVS35_15580 [ATY91677.1]; CVS35_16355 [ATY91824.1]; CVS35_09050 [ATY90485.1]; CVS35_05105 [ATY89777.1]
GH23+CBM50+CBM50 (1): CVS35_16800 [ATY91901.1]
GH28 (4): CVS35_17885 [ATY92079.1]; CVS35_15360 [ATY91638.1]; CVS35_06215 [ATY89981.1]; CVS35_05725 [ATY89891.1]
GH31 (1): CVS35_12830 [ATY91173.1]
GH32 (1): CVS35_01975 [ATY89226.1]
GH33 (1): CVS35_18705 [ATY92231.1]
GH36 (1): CVS35_03830 [ATY89548.1]
GH42 (1): CVS35_15940 [ATY91747.1]
GH43 (1): CVS35_18845 [ATY92255.1]
GH43+CBM91 (1): CVS35_19120 [ATY92308.1]
GH53 (1): CVS35_15935 [ATY91746.1]
GH53+CBM13 (1): CVS35_04485 [ATY89669.1]
GH73 (1): CVS35_14130 (FlgJ) [ATY91415.1]
GH77 (1): CVS35_20580 [ATY92578.1]
GH102 (1): CVS35_05260 [ATY89802.1]
GH103 (1): CVS35_05670 [ATY89881.1]
GH105 (2): CVS35_17920 [ATY92086.1]; CVS35_18625 [ATY92216.1]
GH186 (1): CVS35_13795 (MdoG) [ATY93071.1]
GHnc (4): CVS35_08430 [ATY90378.1]; CVS35_02815 [ATY89372.1]; CVS35_02880 [ATY89382.1]; CVS35_13675 [ATY91332.1]
GT1 (1): CVS35_17030 [ATY91935.1]
GT2 (10): CVS35_15770 [ATY91713.1]; CVS35_13790 [ATY91351.1]; CVS35_22465 [ATY92916.1]; CVS35_22235 [ATY92871.1]; CVS35_12450 [ATY93059.1]; CVS35_07490 [ATY90209.1]; CVS35_11240 [ATY90892.1]; CVS35_07515 [ATY90214.1]; CVS35_00840 [ATY89027.1]; CVS35_02655 [ATY89346.1]
GT4 (5): CVS35_02660 [ATY92968.1]; CVS35_07510 [ATY90213.1]; CVS35_07500 [ATY90211.1]; CVS35_02665 [ATY89347.1]; CVS35_00865 [ATY89032.1]
GT5 (1): CVS35_20650 [ATY92591.1]
GT8 (2): CVS35_00855 [ATY89030.1]; CVS35_00860 [ATY89031.1]
GT9 (4): CVS35_00820 [ATY89023.1]; CVS35_00870 [ATY89033.1]; CVS35_00885 [ATY89036.1]; CVS35_00890 [ATY89037.1]
GT19 (1): CVS35_05470 [ATY89843.1]
GT25 (1): CVS35_00845 [ATY89028.1]
GT26 (1): CVS35_20945 [ATY92639.1]
GT28 (1): CVS35_18955 (MurG) [ATY92276.1]
GT30 (1): CVS35_00830 [ATY89025.1]
GT32 (1): CVS35_00835 [ATY89026.1]
GT35 (2): CVS35_20585 [ATY92579.1]; CVS35_20645 [ATY92590.1]
GT41 (1): CVS35_14025 [ATY91394.1]
GT51 (5): CVS35_16650 (MrcB) [ATY91875.1]; CVS35_20400 [ATY92542.1]; CVS35_14755 [ATY91525.1]; CVS35_04250 [ATY89626.1]; CVS35_01755 [ATY89186.1]
GT56 (1): CVS35_20955 [ATY92641.1]
GT81 (1): CVS35_11460 [ATY93051.1]
GT83 (1): CVS35_15755 [ATY91710.1]
GT119 (2): CVS35_06780 [ATY90082.1]; CVS35_18960 [ATY92277.1]
GT120 (1): CVS35_20950 [ATY92640.1]
GT121 (2): CVS35_00880 [ATY89035.1]; CVS35_00875 [ATY89034.1]
PL1 (6): CVS35_20230 [ATY92511.1]; CVS35_20240 [ATY92513.1]; CVS35_15365 [ATY91639.1]; CVS35_20250 [ATY92515.1]; CVS35_20245 [ATY92514.1]; CVS35_07835 [ATY90270.1]
PL2 (2): CVS35_10710 [ATY90795.1]; CVS35_12065 [ATY91033.1]
PL3 (2): CVS35_12120 [ATY91040.1]; CVS35_05720 [ATY89890.1]
PL4 (1): CVS35_04115 [ATY92979.1]
PL9 (2): CVS35_22520 [ATY92927.1]; CVS35_10000 [ATY90663.1]
PL22 (1): CVS35_10585 [ATY90771.1]
PL26 (1): CVS35_21475 [ATY92728.1]
PL38 (1): CVS35_01760 [ATY89187.1]
CE4+GH153 (1): CVS35_22240 (PgaB) [ATY92872.1]
CE8 (2): CVS35_16325 [ATY91818.1]; CVS35_00575 [ATY88980.1]
CE9 (1): CVS35_06930 [ATY90105.1]
CE11 (1): CVS35_18925 (LpxC) [ATY93115.1]
CE12 (1): CVS35_16320 [ATY91817.1]
CBM32 (1): CVS35_03705 [ATY89527.1]
CBM48+GH13 (2): CVS35_20660 [ATY92593.1]; CVS35_20665 [ATY92594.1]
CBM50 (2): CVS35_17780 [ATY92059.1]; CVS35_10315 [ATY90720.1]
CBM50+CBM50 (1): CVS35_19565 [ATY92390.1]
CBM63 (1): CVS35_11645 [ATY90964.1]

Name of this entry: Pectobacterium atrosepticum 36A.